Prostaglandin biosynthesis in Pseudonaja textilis

Class: Lipid metabolism. Proteins placed by automatic annotation (unreviewed entries).

Member. Genes: PTGS1 (A0A670YVK7)
  (9Z,12Z)-octadecadienoate + AH2 + O2 = (9R)-hydroxy-(10E,12Z)-octadecadienoate + A + H2O [RHEA:75447]
  (9Z,12Z)-octadecadienoate + AH2 + O2 = (9S)-hydroxy-(10E,12Z)-octadecadienoate + A + H2O [RHEA:75459]
  (9Z,12Z)-octadecadienoate + AH2 + O2 = (13S)-hydroxy-(9Z,11E)-octadecadienoate + A + H2O [RHEA:75451]
  (9Z,12Z)-octadecadienoate + AH2 + O2 = (13R)-hydroxy-(9Z,11E)-octadecadienoate + A + H2O [RHEA:75455]
Member. Genes: PTGS2 (A0A670YUX8)
  (9Z,12Z)-octadecadienoate + AH2 + O2 = (13S)-hydroxy-(9Z,11E)-octadecadienoate + A + H2O [RHEA:75451]
  (9Z,12Z)-octadecadienoate + AH2 + O2 = (13R)-hydroxy-(9Z,11E)-octadecadienoate + A + H2O [RHEA:75455]
  (9Z,12Z)-octadecadienoate + AH2 + O2 = (9S)-hydroxy-(10E,12Z)-octadecadienoate + A + H2O [RHEA:75459]
  (9Z,12Z)-octadecadienoate + AH2 + O2 = (9R)-hydroxy-(10E,12Z)-octadecadienoate + A + H2O [RHEA:75447]
Member. Genes: PTGS1 (A0A670YLF3)
  (9Z,12Z)-octadecadienoate + AH2 + O2 = (9S)-hydroxy-(10E,12Z)-octadecadienoate + A + H2O [RHEA:75459]
  (9Z,12Z)-octadecadienoate + AH2 + O2 = (13S)-hydroxy-(9Z,11E)-octadecadienoate + A + H2O [RHEA:75451]
  (9Z,12Z)-octadecadienoate + AH2 + O2 = (13R)-hydroxy-(9Z,11E)-octadecadienoate + A + H2O [RHEA:75455]
  (9Z,12Z)-octadecadienoate + AH2 + O2 = (9R)-hydroxy-(10E,12Z)-octadecadienoate + A + H2O [RHEA:75447]
Other members. Genes: PTGS1 (A0A670YVJ1)
